Proteasomal Pup-dependent pathway in Streptomyces coelicoflavus

Class: Protein degradation. Proteins placed by automatic annotation (unreviewed entries).

Other members. Genes: prcB (G3I46_28535, A0A6N9US46), pup (G3I46_28525, A0A6N9UUW2), prcA (G3I46_28540, A0A6N9UVI9), pafA (G3I46_28555, A0A6N9UZE0)
